# Glyoxylate and dicarboxylate metabolism - Mycetocola zhujimingii
KEGG pathway myl00630
Organism: Mycetocola zhujimingii (Prokaryotes > Bacteria > Actinomycetota > Mycetocola)
Projected from a reference pathway through KEGG orthologs, so not all of it need apply to this organism.
Class: Metabolism > Carbohydrate metabolism

## Glyoxylate cycle (module M00012, partly present)
1) Acetyl-CoA + Oxaloacetate <=> Citrate. Citrate + CoA <=> Acetyl-CoA + H2O + Oxaloacetate (R00351, EC 2.3.3.1, 2.3.3.5). Catalysed by citrate synthase: C3E77_09805; 2-methylcitrate synthase: C3E77_00660.
2) Citrate <=> cis-Aconitate. Citrate <=> cis-Aconitate + H2O (R01325, EC 4.2.1.3). Catalysed by aconitate hydratase A / 2-methylisocitrate dehydratase: acnA (C3E77_07630).
3) cis-Aconitate <=> Isocitrate. Isocitrate <=> cis-Aconitate + H2O (R01900, EC 4.2.1.3). Catalysed by aconitate hydratase A / 2-methylisocitrate dehydratase: acnA.
4) Isocitrate => Glyoxylate. Isocitrate <=> Succinate + Glyoxylate (R00479, EC 4.1.3.1). Catalysed by isocitrate/methylisocitrate lyase: C3E77_02105.
5) Acetyl-CoA + Glyoxylate <=> (S)-Malate. (S)-Malate + CoA <=> Acetyl-CoA + H2O + Glyoxylate (R00472, EC 2.3.3.9). Catalysed by malate synthase: C3E77_02100.
6) (S)-Malate <=> Oxaloacetate. Reaction R00342. No gene is listed for this step.

## Further reactions
  Acetyl-CoA => Acetoacetyl-CoA. 2 Acetyl-CoA <=> CoA + Acetoacetyl-CoA (R00238, EC 2.3.1.9). Catalysed by acetyl-CoA C-acetyltransferase: C3E77_01240, C3E77_04445, C3E77_05990, C3E77_12090.
  Propanoyl-CoA => (S)-Methylmalonyl-CoA. ATP + Propanoyl-CoA + HCO3- <=> ADP + Orthophosphate + (S)-Methylmalonyl-CoA (R01859, EC 6.4.1.3). Catalysed by acetyl-CoA/propionyl-CoA/long-chain acyl-CoA carboxylase, biotin carboxylase, biotin carboxyl carrier protein: C3E77_03490; propionyl-CoA/long-chain acyl-CoA carboxylase carboxyl transferase subunit: C3E77_03525.
  2-Phosphoglycolate => Glycolate. 2-Phosphoglycolate + H2O <=> Glycolate + Orthophosphate (R01334, EC 3.1.3.18). Catalysed by phosphoglycolate phosphatase: C3E77_00355.
  Glycolate + Oxygen <=> Glyoxylate + Hydrogen peroxide (R00475, EC 1.1.3.15). Catalysed by glycolate dehydrogenase FAD-linked subunit: C3E77_11125.
  Hydrogen peroxide => Oxygen. 2 Hydrogen peroxide <=> Oxygen + 2 H2O (R00009, EC 1.11.1.6). Catalysed by catalase: C3E77_13985.
  Glyoxylate + L-Glutamate => 2-Oxoglutarate + Glycine. Glycine + 2-Oxoglutarate <=> Glyoxylate + L-Glutamate (R00372, EC 2.6.1.-). Catalysed by 2-aminoadipate transaminase: C3E77_15085.
  Glyoxylate => Glycine. L-Alanine + Glyoxylate <=> Pyruvate + Glycine (R00369, EC 2.6.1.-). Catalysed by 2-aminoadipate transaminase: C3E77_15085.
  Glycine => L-Serine. 5,10-Methylenetetrahydrofolate + Glycine + H2O <=> Tetrahydrofolate + L-Serine (R00945, EC 2.1.2.1). Catalysed by glycine hydroxymethyltransferase: C3E77_11025.
  Glycine => Ammonia. Glycine + Tetrahydrofolate + NAD+ <=> 5,10-Methylenetetrahydrofolate + Ammonia + CO2 + NADH + H+ (R01221, EC 1.4.1.27). Catalysed by glycine cleavage system P protein (glycine dehydrogenase): gcvP (C3E77_09875); dihydrolipoyl dehydrogenase: lpdA (C3E77_07715); glycine cleavage system T protein (aminomethyltransferase): gcvT (C3E77_09885); glycine cleavage system H protein: gcvH (C3E77_09880).
  2-Oxoglutarate + Glyoxylate => 2-Hydroxy-3-oxoadipate. 2-Hydroxy-3-oxoadipate + CO2 <=> 2-Oxoglutarate + Glyoxylate (R00474, EC 2.2.1.5). Catalysed by multifunctional 2-oxoglutarate metabolism enzyme: kgd (C3E77_03895).
  Glycolate => Glyoxylate. Glycolate + Acceptor <=> Glyoxylate + Reduced acceptor (R00476, EC 1.1.99.14). Catalysed by glycolate dehydrogenase FAD-linked subunit: C3E77_11125.
  L-Glutamate => L-Glutamine. ATP + L-Glutamate + Ammonia <=> ADP + Orthophosphate + L-Glutamine (R00253, EC 6.3.1.2). Catalysed by glutamine synthetase: glnA (C3E77_07740), C3E77_07765.
  D-Glycerate => 2-Phospho-D-glycerate. D-Glycerate + ATP <=> 2-Phospho-D-glycerate + ADP (R08572, EC 2.7.1.165). Catalysed by glycerate 2-kinase: C3E77_02370.
  Acetate => Acetyl-CoA. ATP + Acetate + CoA <=> AMP + Diphosphate + Acetyl-CoA (R00235, EC 6.2.1.1). Catalysed by acetyl-CoA synthetase: acs (C3E77_03135), acs (C3E77_13070).
  N-Formylderivatives => Formate. 10-Formyltetrahydrofolate + H2O <=> Formate + Tetrahydrofolate (R00944, EC 3.5.1.10). Catalysed by formyltetrahydrofolate deformylase: purU (C3E77_11115).

## Compounds on the reference map, across all species
Oxygen; CO2; Ammonia; Pyruvate; Acetyl-CoA; L-Glutamate; 2-Oxoglutarate; Hydrogen peroxide; Acetate; Oxaloacetate; Glycine; Succinate; Glyoxylate; L-Aspartate; Formate; L-Glutamine; L-Serine; Succinyl-CoA; Propanoyl-CoA; Glycerone phosphate; Butanoyl-CoA; (S)-Malate; Citrate; Glycolate; Hydroxypyruvate; 3-Phospho-D-glycerate; Oxalate; D-Glycerate; Glycolaldehyde; Isocitrate; Oxalyl-CoA; Acetoacetyl-CoA; cis-Aconitate; meso-Tartaric acid; 2-Phospho-D-glycerate; (S)-Methylmalonyl-CoA; Formyl-CoA; Crotonoyl-CoA; Pentanoyl-CoA; (R,R)-Tartaric acid; Dihydroxyfumarate; 2-Phosphoglycolate; 4-Hydroxy-2-oxoglutarate; 2-Hydroxy-3-oxopropanoate; D-Ribulose 1,5-bisphosphate; (R)-Methylmalonyl-CoA; Ethylene glycol; Mesaconate; 3-Ethylmalate; 3-Oxalomalate; 3-Propylmalate; Formyl phosphate; 2-Hydroxy-3-oxoadipate; 2-Hydroxy-3-oxosuccinate; trans-2,3-Epoxysuccinate; (R)-3-Hydroxybutanoyl-CoA; L-threo-3-Methylaspartate; L-Malyl-CoA; Iminoaspartate; L-erythro-3-Methylmalyl-CoA; 2-Methylfumaryl-CoA; N-Formylderivatives; (2S)-Ethylmalonyl-CoA; (2S)-Methylsuccinyl-CoA; D-erythro-3-Hydroxyaspartate; (2R)-Ethylmalonyl-CoA; D-Ribulose 1-phosphate

## Modules complete in this genome
  Glycine cleavage system (M00621)

## Related pathways
  Glycolysis / Gluconeogenesis; Citrate cycle (TCA cycle); Pentose phosphate pathway; Ascorbate and aldarate metabolism; Fatty acid degradation; Purine metabolism; Alanine, aspartate and glutamate metabolism; Glycine, serine and threonine metabolism; Cysteine and methionine metabolism; Pyruvate metabolism; Carbon fixation by Calvin cycle; Vitamin B6 metabolism; Nitrogen metabolism
